Organism: Onychorhynchus coronatus. Proteins placed by automatic annotation (unreviewed entries).

Sub-pathway: glutathione from L-cysteine and L-glutamate
Step 1 of 2: glutamate--cysteine ligase (EC 6.3.2.2). Genes: Gclc (ONYCOR_R08425, A0A7K6A3S4)
  L-cysteine + L-glutamate + ATP = gamma-L-glutamyl-L-cysteine + ADP + phosphate + H(+) [RHEA:13285]
Step 2 of 2: glutathione synthase (EC 6.3.2.3). Genes: Gss (ONYCOR_R10021, A0A7K5ZXU5)
  gamma-L-glutamyl-L-cysteine + glycine + ATP = glutathione + ADP + phosphate + H(+) [RHEA:13557]
  gamma-L-glutamyl-(2S)-2-aminobutanoate + glycine + ATP = ophthalmate + ADP + phosphate + H(+) [RHEA:72075]

Not placed at a step:
Other members. Genes: Gclm (ONYCOR_R04963, A0A7K5ZLF4)

Pathway: glutathione biosynthesis (sulfur metabolism) in Onychorhynchus coronatus.
